Organism: Chenopodium quinoa
Source: MapMan bin assignment (MapMan store resource 546)

Genes assigned to this bin (2):
- aur62006071-ra
- aur62035556-ra

MapMan bin: Photosynthesis > photophosphorylation > photosystem II > photosynthetic acclimation > regulatory phosphorylation > phosphatase (PPH1/TAP38)
Identifier: 1.1.1.5.1.3
Parent bin: Photosynthesis > photophosphorylation > photosystem II > photosynthetic acclimation > regulatory phosphorylation
